L-valine biosynthesis in Flavobacterium arcticum

Class: Amino-acid biosynthesis. Proteins placed by automatic annotation (unreviewed entries).

Sub-pathway: L-valine from pyruvate
Step 4 of 4: branched-chain-amino-acid transaminase (EC 2.6.1.42). Genes: DVK85_12795 (A0A345HEP9)
  L-leucine + 2-oxoglutarate = 4-methyl-2-oxopentanoate + L-glutamate [RHEA:18321]
  L-isoleucine + 2-oxoglutarate = (S)-3-methyl-2-oxopentanoate + L-glutamate [RHEA:24801]
  L-valine + 2-oxoglutarate = 3-methyl-2-oxobutanoate + L-glutamate [RHEA:24813]
